Protein modification > phosphorylation > TKL protein kinase superfamily > LRR-X protein kinase families
Panicum hallii, MapMan bin assignment (PLAZA 5.0)

Identifier: 18.4.1.10
Parent bin: Protein modification > phosphorylation > TKL protein kinase superfamily
Child terms with annotated genes: Protein modification > phosphorylation > TKL protein kinase superfamily > LRR-X protein kinase families > protein kinase (LRR-Xa) (3); Protein modification > phosphorylation > TKL protein kinase superfamily > LRR-X protein kinase families > protein kinase (LRR-Xb) (19); Protein modification > phosphorylation > TKL protein kinase superfamily > LRR-X protein kinase families > protein kinase (LRR-Xc) (2)

Protein modification > phosphorylation > TKL protein kinase superfamily > LRR-X protein kinase families > protein kinase (LRR-Xa) (3):
- Pahal.8G066500
- Pahal.7G197600
- Pahal.3G278700

Protein modification > phosphorylation > TKL protein kinase superfamily > LRR-X protein kinase families > protein kinase (LRR-Xb) (19):
Pahal.9G353700, Pahal.7G333700, Pahal.5G043300, Pahal.1G012300, Pahal.7G334000, Pahal.4G033500, Pahal.1G038300, Pahal.6G146900, Pahal.1G071666, Pahal.4G033700, Pahal.2G005200, Pahal.2G436500, Pahal.1G315500, Pahal.8G042000, Pahal.5G043200, Pahal.5G180300, Pahal.1G037900, Pahal.1G038400, Pahal.1G038200

Protein modification > phosphorylation > TKL protein kinase superfamily > LRR-X protein kinase families > protein kinase (LRR-Xc) (2):
Pahal.2G070500, Pahal.3G049800
